Organism: Leeuwenhoekiella polynyae. Proteins placed by automatic annotation (unreviewed entries).

Sub-pathway: L-glutamate from L-proline
Step 2 of 2: L-glutamate gamma-semialdehyde dehydrogenase (EC 1.2.1.88). Genes: DSM02_527 (A0A4Q0PIH2)
  L-glutamate 5-semialdehyde + NAD(+) + H2O = L-glutamate + NADH + 2 H(+) [RHEA:30235]

Pathway: L-proline degradation into L-glutamate (amino-acid degradation) in Leeuwenhoekiella polynyae.
